One subsystem of AGORA2 Pseudobutyrivibrio ruminis AD2017, a genome-scale metabolic model of Pseudobutyrivibrio ruminis AD2017, version 2.01: 14 reactions and 11 genes.
Reactions are grouped by the subsystem they have in other AGORA2 strains.

1. L-aspartate oxidase, EC 1.4.3.16
   L-aspartate + H2O + O2 → Hydrogen peroxide + Ammonium + Oxaloacetate  (cytoplasm)
   Genes: g.208698.CDS.197

2. L-aspartate oxidase, EC 1.4.3.16
   L-aspartate + O2 → Hydrogen peroxide + H+ + Iminoaspartate  (cytoplasm)
   Genes: g.208698.CDS.197

3. quinolinate synthase, EC 4.1.99.-
   Dihydroxyacetone phosphate + Iminoaspartate → 2 H2O + phosphate + quinolinate(2-)  (cytoplasm)
   Genes: g.208698.CDS.791

4. Nicotinate-Nucleotide Diphosphorylase (Carboxylating), EC 2.4.2.19
   2 H+ + 5-Phospho-alpha-D-ribose 1-diphosphate + quinolinate(2-) → CO2 + Nicotinate D-ribonucleotide + Diphosphate  (cytoplasm)
   Genes: g.208698.CDS.43

5. Nicotinate-Nucleotide Adenylyltransferase, EC 2.7.7.1, 2.7.7.18
   ATP + H+ + Nicotinate D-ribonucleotide → Deamino-NAD+ + Diphosphate  (cytoplasm)

6. NAD synthase (nh3), EC 6.3.1.5, 6.3.5.1
   ATP + Deamino-NAD+ + Ammonium → AMP + H+ + NAD+ + Diphosphate  (cytoplasm)
   Genes: g.208698.CDS.2428

7. Nicotinate-nucleotide dimethylbenzimidazole phosphoribosyltransferase, EC 2.4.2.21
   5,6-Dimethylbenzimidazole + Nicotinate D-ribonucleotide → N1-(5-Phospho-alpha-D-ribosyl)-5,6-dimethylbenzimidazole + H+ + Nicotinate  (cytoplasm)
   Genes: g.208698.CDS.597

8. NAPRTase, EC 2.4.2.11
   H+ + Nicotinate + 5-Phospho-alpha-D-ribose 1-diphosphate → Nicotinate D-ribonucleotide + Diphosphate  (cytoplasm)
   Genes: g.208698.CDS.1099

9. Nicotinate D-Ribonucleotide Phosphohydrolase, EC 3.1.3.-, 3.1.3.5
   H2O + Nicotinate D-ribonucleotide → Nicotinate D-ribonucleoside + phosphate  (cytoplasm)
   Genes: g.208698.CDS.894

10. nucleotide phosphatase, EC 2.4.2.1
   H+ + Nicotinate + alpha-D-Ribose 1-phosphate ⇌ Nicotinate D-ribonucleoside + phosphate  (cytoplasm)
   Genes: g.208698.CDS.1311 or g.208698.CDS.2126

11. NAD Kinase, EC 2.7.1.23
   ATP + NAD+ → ADP + H+ + NADP+  (cytoplasm)
   Genes: g.208698.CDS.325

12. NAD kinase (dTTP), EC 2.7.1.23
   dTTP + NAD+ → dTDP + H+ + NADP+  (cytoplasm)
   Genes: g.208698.CDS.325

13. NMN phosphatase, EC 3.1.3.2
   ADP + H+ + NMN → ATP + N-Ribosylnicotinamide  (cytoplasm)
   Genes: g.208698.CDS.470

14. Purine-Nucleoside Phosphorylase, EC 2.4.2.-, 2.4.2.1
   phosphate + N-Ribosylnicotinamide ⇌ H+ + Nicotinamide + alpha-D-Ribose 1-phosphate  (cytoplasm)
   Genes: g.208698.CDS.1311 or g.208698.CDS.2126

Subsystem: NAD metabolism